Vancomycin resistance - Rhodanobacter denitrificans
KEGG pathway rhd01502
Organism: Rhodanobacter denitrificans (Prokaryotes > Bacteria > other Gammaproteobacteria > Rhodanobacter)
The steps and any description are KEGG's general ones. This genome's genes are matched to them by orthology.
Class: Human Diseases > Drug resistance: antimicrobial

[Genes]
* R2APBS1_3415: D-Ala-D-Ala dipeptidase vanX [K08641; EC 3.4.13.22]
* R2APBS1_3267: D-alanine--D-alanine ligase [K01921; EC 6.3.2.4]
* R2APBS1_1569: alanine racemase [K01775; EC 5.1.1.1]
* R2APBS1_3272: UDP-N-acetylmuramoyl-tripeptide--D-alanyl-D-alanine ligase [K01929; EC 6.3.2.10]
* R2APBS1_3271: Phospho-N-acetylmuramoyl-pentapeptide-transferase [K01000; EC 2.7.8.13]
* R2APBS1_3269: UDP-N-acetylglucosamine--N-acetylmuramyl-(pentapeptide) pyrophosphoryl-undecaprenol N-acetylglucosamine transferase [K02563; EC 2.4.1.227]
